Organism: Aliivibrio fischeri ES114. Proteins placed by automatic annotation (unreviewed entries).

Sub-pathway: pyridoxine 5'-phosphate from D-erythrose 4-phosphate
Step 4 of 5: 4-hydroxythreonine-4-phosphate dehydrogenase (EC 1.1.1.262). Genes: pdxA (VF_0287, Q5E864)
  4-(phosphooxy)-L-threonine + NAD(+) = 3-amino-2-oxopropyl phosphate + CO2 + NADH [RHEA:32275]

Pathway: pyridoxine 5'-phosphate biosynthesis (cofactor biosynthesis) in Aliivibrio fischeri ES114.
